A KEGG organism pathway
Organism: Methanosarcina lacustris (Prokaryotes > Archaea > Methanobacteriota > Methanosarcina)
The steps and any description are KEGG's general ones. This genome's genes are matched to them by orthology.

Reactions
* 2,5-Dichloro-carboxymethylenebut-2-en-4-olide => 2,5-Dichloro-4-oxohex-2-enedioate. 2,5-Dichloro-carboxymethylenebut-2-en-4-olide + H2O <=> 2,5-Dichloro-4-oxohex-2-enedioate (R06835, EC 3.1.1.45). Catalysed by carboxymethylenebutenolidase: MSLAZ_0847.
* cis-2-Chloro-4-carboxymethylenebut-2-en-1,4-olide => 2-Chloromaleylacetate. cis-2-Chloro-4-carboxymethylenebut-2-en-1,4-olide + H2O <=> 2-Chloromaleylacetate (R05511, EC 3.1.1.45). Catalysed by carboxymethylenebutenolidase: MSLAZ_0847.
* trans-4-Carboxymethylenebut-2-en-4-olide => 2-Maleylacetate. trans-4-Carboxymethylenebut-2-en-4-olide + H2O <=> 2-Maleylacetate (R06838, EC 3.1.1.45). Catalysed by carboxymethylenebutenolidase: MSLAZ_0847.
* cis-4-Carboxymethylenebut-2-en-4-olide => 2-Maleylacetate. cis-4-Carboxymethylenebut-2-en-4-olide + H2O <=> 2-Maleylacetate (R03893, EC 3.1.1.45). Catalysed by carboxymethylenebutenolidase: MSLAZ_0847.
* Protoanemonin => cis-Acetylacrylate. Protoanemonin + H2O <=> cis-Acetylacrylate (R05510, EC 3.1.1.45). Catalysed by carboxymethylenebutenolidase: MSLAZ_0847.
* 2,3,5-Trichlorodienelactone => 2,3,5-Trichloromaleylacetate. 2,3,5-Trichlorodienelactone + H2O <=> 2,3,5-Trichloromaleylacetate (R09136, EC 3.1.1.45). Catalysed by carboxymethylenebutenolidase: MSLAZ_0847.

This pathway is Chlorocyclohexane and chlorobenzene degradation - Methanosarcina lacustris.
KEGG pathway mls00361
Class: Metabolism > Xenobiotics biodegradation and metabolism
